L-arginine biosynthesis in Bifidobacterium criceti

Class: Amino-acid biosynthesis. Proteins placed by automatic annotation (unreviewed entries).

Sub-pathway: N(2)-acetyl-L-ornithine from L-glutamate
Step 1 of 4: amino-acid N-acetyltransferase (EC 2.3.1.1); glutamate N-acetyltransferase (EC 2.3.1.35). Genes: argJ (B1526_1085, A0A2A2EEZ0)
  L-glutamate + acetyl-CoA = N-acetyl-L-glutamate + CoA + H(+) [RHEA:24292]
  N(2)-acetyl-L-ornithine + L-glutamate = N-acetyl-L-glutamate + L-ornithine [RHEA:15349]
Step 2 of 4: acetylglutamate kinase (EC 2.7.2.8). Genes: argB (B1526_1086, A0A2A2EEF7)
  N-acetyl-L-glutamate + ATP = N-acetyl-L-glutamyl 5-phosphate + ADP [RHEA:14629]
Step 3 of 4: N-acetyl-gamma-glutamyl-phosphate reductase (EC 1.2.1.38). Genes: argC (B1526_1084, A0A2A2EF94)
  N-acetyl-L-glutamate 5-semialdehyde + phosphate + NADP(+) = N-acetyl-L-glutamyl 5-phosphate + NADPH + H(+) [RHEA:21588]
Step 4 of 4: acetylornithine transaminase (EC 2.6.1.11). Genes: argD (B1526_1087, A0A2A2EFC8)
  N(2)-acetyl-L-ornithine + 2-oxoglutarate = N-acetyl-L-glutamate 5-semialdehyde + L-glutamate [RHEA:18049]

Sub-pathway: carbamoyl phosphate from bicarbonate
Step 1 of 1: carbamoyl-phosphate synthase (glutamine-hydrolyzing) (EC 6.3.5.5). Genes: carA (B1526_0403, A0A2A2EH42)
  hydrogencarbonate + L-glutamine + 2 ATP + H2O = carbamoyl phosphate + L-glutamate + 2 ADP + phosphate + 2 H(+) [RHEA:18633]
  L-glutamine + H2O = L-glutamate + NH4(+) [RHEA:15889]
Step 1 of 1: carbamoyl-phosphate synthase (glutamine-hydrolyzing) (EC 6.3.5.5); carbamoyl-phosphate synthase (ammonia) (EC 6.3.4.16). Genes: carB (B1526_0402, A0A2A2EGV8)
  hydrogencarbonate + L-glutamine + 2 ATP + H2O = carbamoyl phosphate + L-glutamate + 2 ADP + phosphate + 2 H(+) [RHEA:18633]
  hydrogencarbonate + NH4(+) + 2 ATP = carbamoyl phosphate + 2 ADP + phosphate + 2 H(+) [RHEA:18029]

Sub-pathway: L-arginine from L-ornithine and carbamoyl phosphate
Step 2 of 3: argininosuccinate synthase (EC 6.3.4.5). Genes: argG (B1526_1090, A0A2A2EFD5)
  L-citrulline + L-aspartate + ATP = 2-(N(omega)-L-arginino)succinate + AMP + diphosphate + H(+) [RHEA:10932]
Step 3 of 3: argininosuccinate lyase (EC 4.3.2.1). Genes: argH (B1526_1091, A0A2A2EEI5)
  2-(N(omega)-L-arginino)succinate = fumarate + L-arginine [RHEA:24020]

Not placed at a step:
Other members. Genes: argR (B1526_1089, A0A2A2EF82)
